Pantothenate biosynthesis I

Organism: Digitaria exilis
Source: Plant Reactome R-DEX-1119496; GO: pantothenate biosynthetic process (GO:0015940)

Inferred computationally, by protein orthology, from the curated rice pathway; names of forms and residue numbers follow that pathway's proteins.

Part of: Cofactor biosyntheses

Steps, following the curated links (steps without a link are placed after those that make their inputs):

Step 1. Branched-chain amino acid aminotransferase
Reaction: 2OG + L-Val -> KIV + L-Glu
Takes place in: cytosol
Catalysed by: branched-chain-amino-acid transaminase, branched-chain-amino-acid:2-oxoglutarate transaminase activity (EC 2.6.1.42)
Where:
  2OG = 2-oxoglutarate(2-)
  L-Val = L-valine zwitterion
  KIV = 3-methyl-2-oxobutanoate
  L-Glu = L-glutamate(1-)
  branched-chain-amino-acid transaminase = any of Homologues of aminotransferase domain containing protein (LOC_OS05G48450.1), Homologues of aminotransferase domain containing protein (LOC_OS04G47190.1), Homologues of aminotransferase domain containing protein (LOC_OS03G01600.1)
  Homologues of aminotransferase domain containing protein (LOC_OS05G48450.1) = any of Dexi9B01G0028440, Dexi9A01G0029560
  Homologues of aminotransferase domain containing protein (LOC_OS04G47190.1) = any of Dexi7B01G0016070, Dexi7A01G0015290
  Homologues of aminotransferase domain containing protein (LOC_OS03G01600.1) = any of Dexi9B01G0049150, Dexi9A01G0049620
Follows, from another pathway: dihydroxy-acid dehydratase (in Valine biosynthesis)
Next: step 2

Step 2. 3-methyl-2-oxobutanoate hydroxymethyltransferase
Reaction: 5,10-methylene-THF + KIV + H2O -> 2-dehydropantoate + THF
Takes place in: cytosol
Catalysed by: Homologues of 3-methyl-2-oxobutanoate hydroxymethyltransferase (LOC_OS01G12570.1), 3-methyl-2-oxobutanoate hydroxymethyltransferase activity (EC 2.1.2.11)
Where:
  5,10-methylene-THF = (6R)-5,10-methylenetetrahydrofolic acid
  2-dehydropantoate = 2-dehydropantoic acid
  THF = (6S)-5,6,7,8-tetrahydrofolate(2-)
  Homologues of 3-methyl-2-oxobutanoate hydroxymethyltransferase (LOC_OS01G12570.1) = any of Dexi5A01G0001300, Dexi5B01G0001150

Step 3. Pantoate--beta-alanine ligase
Reaction: L-pantoate + b-Ala + ATP -> PanK + PPi + AMP
Takes place in: cytosol
Catalysed by: Homologues of pantoate--beta-alanine ligase (LOC_OS03G63490.1), pantoate-beta-alanine ligase activity (EC 6.3.2.1)
Where:
  L-pantoate = (R)-pantoate
  b-Ala = beta-alanine zwitterion
  PanK = (R)-pantothenate
  Homologues of pantoate--beta-alanine ligase (LOC_OS03G63490.1) = any of Dexi9A01G0000880, Dexi9B01G0000800
Leads on, in another pathway, to: Pantothenate kinase (in Pantothenate and coenzyme A biosynthesis III)

Participating genes (10): Dexi5A01G0001300, Dexi5B01G0001150, Dexi7A01G0015290, Dexi7B01G0016070, Dexi9A01G0000880, Dexi9A01G0029560, Dexi9A01G0049620, Dexi9B01G0000800, Dexi9B01G0028440, Dexi9B01G0049150